MapMan bin: Protein modification > lipidation > Cys-linked S-acylation > protein S-acyltransferase
Species: Cucumis sativus L.
Database: MapMan bin assignment (PLAZA 5.0)
Identifier: 18.3.3.1
Parent bin: Protein modification > lipidation > Cys-linked S-acylation

Genes assigned to this bin (2):
- CsaV3_7G007240
- CsaV3_2G003370
